MapMan bin: Photosynthesis > photophosphorylation > photosystem II > PS-II complex > reaction center complex > component D2/PsbD
Species: Marchantia polymorpha
Database: MapMan bin assignment (MapMan store resource 538)
Identifier: 1.1.1.2.1.2
Parent bin: Photosynthesis > photophosphorylation > photosystem II > PS-II complex > reaction center complex

Genes assigned to this bin (1):
- yp_009479612.1
